Organism: Marilutibacter spongiae. Proteins placed by automatic annotation (unreviewed entries).

Sub-pathway: L-serine from 3-phospho-D-glycerate
Step 1 of 3: phosphoglycerate dehydrogenase (EC 1.1.1.95); 2-oxoglutarate reductase (EC 1.1.1.399). Genes: H4F98_03895 (A0A7W3TK01)
  (2R)-3-phosphoglycerate + NAD(+) = 3-phosphooxypyruvate + NADH + H(+) [RHEA:12641]
  (R)-2-hydroxyglutarate + NAD(+) = 2-oxoglutarate + NADH + H(+) [RHEA:49612]
Step 2 of 3: phosphoserine transaminase (EC 2.6.1.52). Genes: serC (H4F98_02285, A0A7W3TJA9)
  O-phospho-L-serine + 2-oxoglutarate = 3-phosphooxypyruvate + L-glutamate [RHEA:14329]
  4-(phosphooxy)-L-threonine + 2-oxoglutarate = (R)-3-hydroxy-2-oxo-4-phosphooxybutanoate + L-glutamate [RHEA:16573]

Pathway: L-serine biosynthesis (amino-acid biosynthesis) in Marilutibacter spongiae.
